Fe-Mo cofactor biosynthesis in Phaeovulum vinaykumarii

Class: Cofactor biosynthesis. Proteins placed by automatic annotation (unreviewed entries).

Other members. Genes: SAMN05421795_101413 (A0A1N7JX12), SAMN05421795_103168 (A0A1N7LKL1), SAMN05421795_103169 (A0A1N7LKR1)
